Gene expression (Transcription)

Organism: Bos taurus
Source: Reactome R-BTA-74160; GO: DNA-templated transcription (GO:0006351)

Inferred computationally, by protein orthology, from the curated human pathway; names of forms and residue numbers follow that pathway's proteins.

Contains the pathways:
- Transcription from mitochondrial promoters
- Epigenetic regulation of gene expression
- RNA Polymerase I Transcription
- Gene Silencing by RNA
- RNA Polymerase II Transcription
- RNA Polymerase III Transcription

Participating genes (sub-pathways included) (1009): A0A0N4STN2, A0A3Q1LHS1, A0A3Q1LKB8, A0A3Q1LKK0, A0A3Q1LLN3, A0A3Q1LNF8, A0A3Q1LPC3, A0A3Q1LPJ7, A0A3Q1LQF9, A0A3Q1LR94, A0A3Q1LS32, A0A3Q1LS89, A0A3Q1LSN4, A0A3Q1LSP1, A0A3Q1LTR6, A0A3Q1LU78, A0A3Q1LUE6, A0A3Q1LW99, A0A3Q1LWF7, A0A3Q1LX57, A0A3Q1LXL2, A0A3Q1LXL7, A0A3Q1LXQ4, A0A3Q1LYX4, A0A3Q1LZX3, A0A3Q1M078, A0A3Q1M137, A0A3Q1M2S9, A0A3Q1M4Y4, A0A3Q1M6T8, A0A3Q1M781, A0A3Q1M9T1, A0A3Q1MA78, A0A3Q1MAF6, A0A3Q1MB49, A0A3Q1MBD7, A0A3Q1MBQ2, A0A3Q1MC86, A0A3Q1MCA3, A0A3Q1MD65, A0A3Q1MDA7, A0A3Q1MED6, A0A3Q1MEU7, A0A3Q1MFW5, A0A3Q1MHI3, A0A3Q1MHN3, A0A3Q1MIB8, A0A3Q1MIX8, A0A3Q1MJ47, A0A3Q1MKK9, A0A3Q1MPG0, A0A3Q1MWS0, A0A3Q1MX06, A0A3Q1MZQ1, A0A3Q1MZR8, A0A3Q1N1M7, A0A3Q1N3P1, A0A3Q1N7E3, A0A3Q1N7K2, A0A3Q1N7T9, A0A3Q1NL71, A0A3Q1NNE5, A0A452DJK3, ABL1, ACTG1, ACTL6A, ACTL6B, ADRM1, AEBP2, AFF4, AGO1, AGO2, AGO3, AGO4, AJUBA, AR, ARID1A, ARID1B, ARNT, ARNT2, ASH2L, ATAD2, ATF7IP, ATM, ATP1B4, ATR, ATRIP, ATXN3, AURKA, AURKB, AUTS2, BARD1, BAX, BAZ1B, BDP1, BLM, BMAL1, BMI1, BNIP3L, BOD1L1, BRCA1, BRD1, BRD7, BRF1, BRF2, BRIP1, BRPF1, BRPF3, CAVIN1, CBFB, CBX2, CBX3, CBX4, CBX6, CCNA1, CCNA2, CCNB1, CCNC, CCND1, CCND2, CCND3, CCNE1, CCNE2, CCNG1, CCNH, CCNK, CCNT1, CCNT2, CDC25C, CDC73, CDH3, CDK1, CDK12, CDK13, CDK2, CDK4, CDK5, CDK5R1, CDK6, CDK7, CDK8, CDK9, CDKN1A, CDKN1B, CGA, CHD3, CHD4, CHEK2, CHM, CITED1, CITED2, CITED4, CLP1, CNOT1, CNOT10, CNOT11, CNOT12, CNOT3, CNOT4, CNOT6, CNOT6L, CNOT7, CNOT8, CNOT9, COX1, COX2, COX3, COX4I1, COX4I2, COX5A, COX6A1, COX6A2, COX6B2, COX6C, COX7A1, COX7A2, COX7A2L, COX7C, COXFA4, CPAP, CPSF1, CPSF2, CPSF3, CPSF4, CPSF6, CPSF7, CRCP, CREBBP, CSNK2A1, CSNK2A2, CSNK2B, CSTF1, CSTF2, CSTF2T, CSTF3, CTNNB1, CTR9, CTSK, CTSV, CUL1, CXXC1, CYCS, DAXX, DDIT4, DDX21, DEK, DICER1, DNA2, DNMT1, DNMT3A, DNMT3B, DR1, DYRK2, E1B7N8, E1B7S7, E1B896, E1B975, E1B986, E1B9V4, E1BAA6, E1BB30, E1BCL3, E1BDE9, E1BEB8, E1BG06, E1BHK8, E1BHL3, E1BJ96, E1BKM0, E1BL10, E1BL49, E1BLQ2, E1BM22, E1BN74, E1BNT2, E1BPK0, E2F4, E2F6, E2F7, E2F8, EAF1, EAF2, EED, EHMT1, ELF1, ELF2, ELL2, ELL3, ELOB, ELOC, ELOVL1, EP300, EPC1, EPOP, ERCC2, ERCC3, ERCC6, ESR1, ESR2, ESRRA, ESRRG, EXO1, EZH1, EZH2, EZHIP, F1MB05, F1MB40, F1MBC7, F1MCP1, F1ME08, F1MFJ6, F1MJ74, F1MJU1, F1MK14, F1MKV5, F1MM79, F1MNK6, F1MQU6, F1MRN2, F1MTX5, F1MUM4, F1MZM2, F1MZZ7, F1N038, F1N0K9, F1N150, F1N2G9, F1N3X9, F1N413, F1N6G1, F1N7M4, F2Z4E8, F2Z4G5, F2Z4J7, FIZ1, FOXG1, FOXO1, FOXO3, FOXO4, FOXP3, FURIN, G3MWH4, G3MXG1, G3MXG7, G3MXL0, G3MXT2, G3MYB1, G3MZB2, G3MZR4, G3MZX9, G3N011, G3N080, G3N0F3, G3N0L9, G3N1G0, G3N1R5, G3N369, G3N3L9, G3X834, G5E5J3, G5E6I9, G5E6T5, G6PD, GADD45A, GATA1, GATA2, GATA3, GATAD2A, GATAD2B, GLI4, GLS2, GPI, GPS2, GSK3B, GSR, GTF2A1, GTF2A2, GTF2B, GTF2E1, GTF2E2, GTF2F1, GTF2F2, GTF2H1, GTF2H2, GTF2H3, GTF2H4, GTF2H5, GTF3A, GTF3C1, GTF3C2, GTF3C3, GTF3C4, GTF3C5, H2AC12, H2AC20, H2AC21, H2AC6, H2AJ, H2AZ2, H2B, H2BC13, H2BC26, H3-3A, H4C3, HCFC1, HCFC2, HDAC1, HDAC10, HDAC11, HDAC2, HDAC3, HDAC4, HDAC5, HDAC6, HDAC7, HDAC8, HDAC9, HIGD1C, HIPK1, HIPK2, HNF4A, HNF4G, ICE1, ICE2, IGFBP3, ING2, ING5, INTS1, INTS10, INTS11, INTS12, INTS13, INTS14, INTS2, INTS3, INTS4, INTS5, INTS6, INTS7, INTS8, INTS9, IPO8, ITCH, IWS1, JARID2, JMY, KANSL1, KANSL2, KANSL3, KAT14, KAT2A, KAT2B, KAT5, KAT6A, KAT8, KCTD1, KDM5B, KDM6A, KMT2A, KMT2B, KMT2C, KMT5A, KRABD3, L3MBTL1, L3MBTL2, LAMTOR1, LAMTOR2, LAMTOR3, LAMTOR4, LAMTOR5, LBR, LDB1, LEF1, LHB, LMO1, LMO2, LOC100140695, LOC104968476, LOC104970105, LOC107131241, LOC107131750, LOC112442214, LOC112442676, LOC115945173, LOC132342110, LOC132342124, LOC509810, LOC528006, LOC615112, LOC618456, LOC783202, LOC783540, LSM10, LSM11, MAGED1, MAML1, MAML2, MAMLD1, MAP2K6, MAPK1, MAPK11, MAPK14, MAPK3, MAPKAPK5, MAX, MBD2, MBIP, MCRS1, MDM2, MEAF6, MECP2, MED1, MED10, MED12, MED13, MED14, MED16, MED17, MED20, MED23, MED24, MED25, MED26, MED27, MED30, MED31, MED4, MED6, MED7, MEN1, MGA, MLLT1, MLLT3, MLST8, MNAT1, MORC2, MPHOSPH8, MRE11, MTA1, MTA2, MTA3, MTERF1, MTOR, MYBBP1A, MYC, MYO1C, NABP1, NABP2, NBN, NCBP1, NCBP2, NCOA1, NCOA2, NCOA3, NCOA6, NCOR1, NCOR2, NEK4, NELFA, NELFB, NELFCD, NELFE, NOC2L, NOTCH4, NPAS4, NPM1, NR0B1, NR0B2, NR1D1, NR1D2, NR1H2, NR1H3, NR1H4, NR1I2, NR1I3, NR2C1, NR2C2, NR2E1, NR2E3, NR2F1, NR2F6, NR3C1, NR3C2, NR4A1, NR4A2, NR4A3, NR5A1, NR5A2, NR6A1, NRBF2, NUAK1, NUDT21, OGT, PABPN1, PAF1, PAGR1, PAPOLA, PARP1, PAX5, PAXIP1, PBRM1, PCF11, PCGF2, PCGF5, PCGF6, PCNA, PGR, PHAX, PHC1, PHC2, PHC3, PHF1, PHF19, PHF20, PIDD1, PIN1, PIP4K2A, PIP4K2B, PIP4K2C, PIP4P1, PLK2, PLK3, PML, POLR1A, POLR1B, POLR1C, POLR1E, POLR1F, POLR1G, POLR1H, POLR2A, POLR2B, POLR2C, POLR2D, POLR2E, POLR2F, POLR2G, POLR2H, POLR2I, POLR2J, POLR2K, POLR2L, POLR3A, POLR3B, POLR3C, POLR3D, POLR3E, POLR3F, POLR3G, POLR3GL, POLR3H, POLRMT, POU2F1, POU2F2, POU4F1, POU4F2, PPARA, PPARD, PPARG, PPARGC1A, PPARGC1B, PPHLN1, PPM1A, PPM1D, PPP1R13B, PPP2CA, PPP2CB, PPP2R1A, PPP2R1B, PPP2R5C, PRDM9, PRDX1, PRDX2, PRDX5, PRELID1, PRKAA1, PRKAA2, PRKAB1, PRKAG1, PRKAG2, PRKAG3, PRKRA, PRMT1, PRMT5, PRMT6, PSIP1, PSMA1, PSMA2, PSMA3, PSMA4, PSMA5, PSMA6, PSMA7, PSMB1, PSMB2, PSMB3, PSMB4, PSMB5, PSMB6, PSMB7, PSMC1, PSMC2, PSMC3, PSMC4, PSMC5, PSMC6, PSMD1, PSMD11, PSMD12, PSMD13, PSMD14, PSMD2, PSMD3, PSMD6, PSMD7, PSMD8, PTPN11, RABGGTA, RABGGTB, RAD1, RAD17, RAD50, RAD9A, RAD9B, RAN, RARA, RARB, RARG, RB1, RBBP4, RBBP5, RBBP7, RBBP8, RBL1, RBM14, RBPJ, RFC2, RFC3, RFC4, RFC5, RFFL, RHEB, RHNO1, RING1, RMI1, RMI2, RNF111, RNF2, RNF34, RNGTT, RNMT, RORA, RORC, RPA1, RPA2, RPA3, RPAP2, RPRD1A, RPRD2, RPS27A, RPTOR, RRAGA, RRAGB, RRAGC, RRAGD, RRN3, RRP8, RUNX2, RUNX3, RXRA, RXRB, RXRG, SCMH1, SERPINB13, SESN1, SESN2, SESN3, SETD1A, SETD1B, SETD9, SETDB1, SF3B1, SFN, SIN3A, SIN3B, SIRT1, SIRT3, SKI, SKIC8, SKIL, SKP1, SKP2, SLBP, SLC38A9, SMAD1, SMAD2, SMAD3, SMAD4, SMAD7, SMARCA2, SMARCA4, SMARCA5, SMARCB1, SMARCC1, SMARCD1, SMARCD2, SMARCD3, SMARCE1, SMURF1, SMURF2, SMYD2, SNAPC1, SNAPC2, SNAPC3, SNAPC4, SNAPC5, SNRPB, SNRPD3, SNRPF, SNRPG, SNW1, SOX9, SP1, SRC, SRRT, SSRP1, SSU72, STEAP3, STK11, STUB1, SUPT16H, SUPT5H, SUV39H1, SUZ12, SYMPK, TADA2A, TADA3, TAF10, TAF11, TAF12, TAF15, TAF1A, TAF1B, TAF1C, TAF1D, TAF2, TAF3, TAF4, TAF4B, TAF5, TAF6, TAF7L, TAF8, TAF9, TAF9B, TAL1, TARBP2, TASP1, TBL1X, TBX5, TCEA1, TCF12, TCF3, TCF7, TCF7L1, TCF7L2, TDG, TEAD1, TEAD2, TEAD3, TEAD4, TFAM, TFAP2A, TFAP2C, TFAP2D, TFAP2E, TFB2M, TFDP1, TGFB1, TGIF1, TGIF2, THRA, THRB, TIGAR, TMEM219, TNRC6A, TNRC6B, TNRC6C, TOP3A, TOPBP1, TP53, TP53BP2, TP53I3, TP53INP1, TP53RK, TP63, TP73, TPX2, TRIAP1, TRIM28, TRIM33, TSC1, TSN, TSNAX, TTC5, TXN, TXNRD1, UBA52, UBB, UBC, UBE2D1, UBE2D3, UBE2I, UBTF, USP7, USP9X, VDR, WDR33, WDR5, WDR82, WRN, WWOX, WWTR1, YAF2, YAP1, YEATS2, YWHAB, YWHAE, YWHAG, YWHAH, YWHAQ, YWHAZ, ZC3H8, ZFHX3, ZFP30, ZFP37, ZFP69, ZFPM1, ZIM3, ZKSCAN1, ZKSCAN4, ZKSCAN5, ZKSCAN7, ZKSCAN8, ZNF10, ZNF112, ZNF135, ZNF140, ZNF143, ZNF154, ZNF169, ZNF175, ZNF18, ZNF180, ZNF181, ZNF189, ZNF19, ZNF200, ZNF202, ZNF205, ZNF211, ZNF212, ZNF214, ZNF226, ZNF227, ZNF23, ZNF235, ZNF248, ZNF25, ZNF250, ZNF26, ZNF260, ZNF263, ZNF266, ZNF268, ZNF274, ZNF275, ZNF300, ZNF304, ZNF311, ZNF324, ZNF331, ZNF345, ZNF354A, ZNF382, ZNF383, ZNF385A, ZNF391, ZNF398, ZNF41, ZNF416, ZNF432, ZNF436, ZNF445, ZNF45, ZNF454, ZNF484, ZNF496, ZNF514, ZNF548, ZNF550, ZNF554, ZNF555, ZNF557, ZNF565, ZNF566, ZNF568, ZNF569, ZNF570, ZNF584, ZNF585A, ZNF596, ZNF599, ZNF605, ZNF613, ZNF614, ZNF619, ZNF621, ZNF624, ZNF641, ZNF667, ZNF668, ZNF684, ZNF688, ZNF689, ZNF70, ZNF703, ZNF704, ZNF705A, ZNF706, ZNF710, ZNF713, ZNF74, ZNF746, ZNF750, ZNF75A, ZNF770, ZNF772, ZNF774, ZNF782, ZNF786, ZNF792, ZNF793, ZNF804B, ZNF805, ZNF84, ZNF93, ZSCAN25, ZZZ3